# Oxalobacteraceae bacterium isolate MsE-6

Carbohydrate-active enzymes of this genome, by CAZy family (locus or protein name [GenBank protein]).
Taxonomy ID: 1871070
Lineage: cellular organisms; Bacteria; Pseudomonadati; Pseudomonadota; Betaproteobacteria; Burkholderiales; Oxalobacteraceae; unclassified Oxalobacteraceae
Glycoside Hydrolases (GH) in 4 proteins; GlycosylTransferases (GT) in 8 proteins; Carbohydrate-Binding Modules (CBM) in 1 proteins

GH23 (2): MCEMSE6_00215 [CAM8664343.1]; MCEMSE6_00407 [CAM8666126.1]
GH102 (1): MCEMSE6_00380 [CAM8665913.1]
GH103 (1): MCEMSE6_00618 [CAM8668006.1]
GT11 (1): MCEMSE6_00005 [CAM8662268.1]
GT30 (1): MCEMSE6_00454 [CAM8666547.1]
GT41 (1): MCEMSE6_00021 [CAM8662428.1]
GT51 (2): MCEMSE6_00432 [CAM8666351.1]; MCEMSE6_00302 [CAM8665140.1]
GT119 (1): MCEMSE6_00159 [CAM8663792.1]
GTnc (2): MCEMSE6_00006 (fragment) [CAM8662278.1]; MCEMSE6_00018 [CAM8662398.1]
CBM50 (1): MCEMSE6_00119 [CAM8663392.1]